Organism: Lachnellula hyalina. Proteins placed by automatic annotation (unreviewed entries).

Sub-pathway: acetoacetate from (S)-3-hydroxy-3-methylglutaryl-CoA
Step 1 of 1: hydroxymethylglutaryl-CoA lyase (EC 4.1.3.4). Genes: HMGCL (LHYA1_G004304, A0A8H8R0C5), liuE (LHYA1_G008407, A0A8H8TUH6)
  (3S)-3-hydroxy-3-methylglutaryl-CoA = acetoacetate + acetyl-CoA [RHEA:24404]

Pathway: (S)-3-hydroxy-3-methylglutaryl-CoA degradation (metabolic intermediate metabolism) in Lachnellula hyalina.
